Pathway: Glycine, serine and threonine metabolism - Erysipelotrichaceae bacterium I46
KEGG pathway erb00260
Organism: Erysipelotrichaceae bacterium I46 (Prokaryotes > Bacteria > other Bacillota > unclassified Erysipelotrichaceae)
Derived from the reference map by orthology, which does not show that the pathway is active here.
Class: Metabolism > Amino acid metabolism

[Threonine biosynthesis, aspartate => homoserine => threonine (module M00018, complete in this genome)]
1) L-Aspartate => 4-Phospho-L-aspartate. ATP + L-Aspartate <=> ADP + 4-Phospho-L-aspartate (R00480, EC 2.7.2.4). Catalysed by aspartate kinase: A4V01_19075, A4V01_06765, A4V01_03700.
2) 4-Phospho-L-aspartate => L-Aspartate 4-semialdehyde. L-Aspartate 4-semialdehyde + Orthophosphate + NADP+ <=> 4-Phospho-L-aspartate + NADPH + H+ (R02291, EC 1.2.1.11). Catalysed by aspartate-semialdehyde dehydrogenase: A4V01_19080.
3) L-Aspartate 4-semialdehyde <=> L-Homoserine. L-Homoserine + NAD+ <=> L-Aspartate 4-semialdehyde + NADH + H+ (R01773, EC 1.1.1.3). Catalysed by homoserine dehydrogenase: A4V01_19070. Alternatively: L-Homoserine + NADP+ <=> L-Aspartate 4-semialdehyde + NADPH + H+ (R01775, EC 1.1.1.3). Catalysed by homoserine dehydrogenase: A4V01_19070.
4) L-Homoserine => O-Phospho-L-homoserine. ATP + L-Homoserine <=> ADP + O-Phospho-L-homoserine (R01771, EC 2.7.1.39). Catalysed by homoserine kinase: A4V01_19060.
5) O-Phospho-L-homoserine => L-Threonine. O-Phospho-L-homoserine + H2O <=> L-Threonine + Orthophosphate (R01466, EC 4.2.3.1). Catalysed by threonine synthase: A4V01_19065.

[Serine biosynthesis, glycerate-3P => serine (module M00020, partly present)]
1) 3-Phospho-D-glycerate <=> 3-Phosphonooxypyruvate. 3-Phospho-D-glycerate + NAD+ <=> 3-Phosphonooxypyruvate + NADH + H+ (R01513, EC 1.1.1.95). Catalysed by D-3-phosphoglycerate dehydrogenase / 2-oxoglutarate reductase: A4V01_18060, A4V01_06355, A4V01_21085.
2) 3-Phosphonooxypyruvate <=> O-Phospho-L-serine. O-Phospho-L-serine + 2-Oxoglutarate <=> 3-Phosphonooxypyruvate + L-Glutamate (R04173, EC 2.6.1.52). Catalysed by phosphoserine aminotransferase: A4V01_18065.
3) O-Phospho-L-serine => L-Serine. Reaction R00582. No gene is listed for this step.

[Further reactions]
  Glycine <=> L-Serine. 5,10-Methylenetetrahydrofolate + Glycine + H2O <=> Tetrahydrofolate + L-Serine (R00945, EC 2.1.2.1). Catalysed by glycine hydroxymethyltransferase: glyA (A4V01_02945).
  L-Serine => Pyruvate. L-Serine <=> Pyruvate + Ammonia (R00220, EC 4.3.1.17, 4.3.1.19). Catalysed by L-serine dehydratase: A4V01_14415; threonine dehydratase: A4V01_10655, A4V01_08370.
  L-Threonine <=> Glycine. L-Threonine <=> Glycine + Acetaldehyde (R00751, EC 4.1.2.48). Catalysed by threonine aldolase: A4V01_14665.
  Glycine <=> L-Allothreonine. L-Allothreonine <=> Glycine + Acetaldehyde (R06171, EC 4.1.2.48). Catalysed by threonine aldolase: A4V01_14665.
  L-Threonine => 2-Oxobutanoate. L-Threonine <=> 2-Oxobutanoate + Ammonia (R00996, EC 4.3.1.19). Catalysed by threonine dehydratase: A4V01_10655, A4V01_08370.
  L-Serine => L-Tryptophan. L-Serine + Indoleglycerol phosphate <=> L-Tryptophan + D-Glyceraldehyde 3-phosphate + H2O (R02722, EC 4.2.1.20). Catalysed by tryptophan synthase alpha chain: A4V01_20195; tryptophan synthase beta chain: A4V01_20190.
  D-Glycerate <=> Hydroxypyruvate. D-Glycerate + NAD+ <=> Hydroxypyruvate + NADH + H+ (R01388, EC 1.1.1.29). Catalysed by glycerate dehydrogenase: A4V01_04800.
  D-Glycerate => 2-Phospho-D-glycerate. D-Glycerate + ATP <=> 2-Phospho-D-glycerate + ADP (R08572, EC 2.7.1.165). Catalysed by glycerate 2-kinase: A4V01_00990, A4V01_07330.
  2-Phospho-D-glycerate <=> 3-Phospho-D-glycerate (R01518, EC 5.4.2.11, 5.4.2.12). Catalysed by 2,3-bisphosphoglycerate-dependent phosphoglycerate mutase: gpmA (A4V01_09300); 2,3-bisphosphoglycerate-independent phosphoglycerate mutase: A4V01_01090.

[Modules complete in this genome]
  Threonine biosynthesis, aspartate => homoserine => threonine (M00018)
